Tyrosine metabolism - Pseudomonas batumici
KEGG pathway pbam00350
Organism: Pseudomonas batumici (Prokaryotes > Bacteria > other Gammaproteobacteria > Pseudomonas)
Projected from a reference pathway through KEGG orthologs, so not all of it need apply to this organism.
Only part of this genome's gene assignments is listed here.
Class: Metabolism > Amino acid metabolism

[Tyrosine degradation, tyrosine => homogentisate (module M00044, partly present)]
(1) L-Tyrosine <=> 3-(4-Hydroxyphenyl)pyruvate. L-Tyrosine + 2-Oxoglutarate <=> 3-(4-Hydroxyphenyl)pyruvate + L-Glutamate (R00734, EC 2.6.1.57, 2.6.1.9). Catalysed by histidinol-phosphate aminotransferase: hisC (NUH87_01940), hisC (NUH87_08995), hisC (NUH87_12670); aromatic-amino-acid transaminase: NUH87_08050.
(2) 3-(4-Hydroxyphenyl)pyruvate => Homogentisate. Reaction R02521.
(3) Homogentisate => 4-Maleylacetoacetate. Homogentisate + Oxygen <=> 4-Maleylacetoacetate (R02519, EC 1.13.11.5). Catalysed by homogentisate 1,2-dioxygenase: hmgA (NUH87_12500).
(4) 4-Maleylacetoacetate <=> 4-Fumarylacetoacetate (R03181, EC 5.2.1.2). Catalysed by maleylacetoacetate isomerase: maiA (NUH87_12490).
(5) 4-Fumarylacetoacetate => Acetoacetate + Fumarate. Acetoacetate + Fumarate <=> 4-Fumarylacetoacetate + H2O (R01364, EC 3.7.1.2). Catalysed by fumarylacetoacetase: fahA (NUH87_12495).

[Further reactions]
* 3,4-Dihydroxyphenylacetaldehyde => 3,4-Dihydroxyphenylacetate. 3,4-Dihydroxyphenylacetaldehyde + NAD+ + H2O <=> 3,4-Dihydroxyphenylacetate + NADH + H+ (R03300, EC 1.2.1.39). Catalysed by phenylacetaldehyde dehydrogenase: NUH87_02725.
* 4-Hydroxyphenylacetaldehyde <=> 4-Hydroxyphenylacetate. 4-Hydroxyphenylacetaldehyde + NAD+ + H2O <=> 4-Hydroxyphenylacetate + NADH + H+ (R02695, EC 1.2.1.39). Catalysed by phenylacetaldehyde dehydrogenase: NUH87_02725.
* 3,4-Dihydroxyphenylethyleneglycol <=> 3,4-Dihydroxymandelaldehyde. 3,4-Dihydroxyphenylethyleneglycol + NAD+ <=> 3,4-Dihydroxymandelaldehyde + NADH + H+ (R04880, EC 1.1.1.1). Catalysed by S-(hydroxymethyl)glutathione dehydrogenase / alcohol dehydrogenase: NUH87_11475; alcohol dehydrogenase: yiaY (NUH87_10550).
